Protein glycosylation in Microlunatus parietis

Class: Protein modification. Proteins placed by automatic annotation (unreviewed entries).

Other members. Genes: BKA15_001895 (A0A7Y9I5U1)
